Glycolysis in Halomarina sp. BCD28

Genome GCF_024227715.1 (Euryarchaeota); 9 of 18 orthologous groups present.

- Pgi, Glucose-6-phosphate isomerase (COG0166; EC 5.3.1.9): NKG96_RS14465 (WP_254535761.1, 430 aa)
  alpha-D-glucose 6-phosphate = beta-D-fructose 6-phosphate
- RbsK, 6-phosphofructokinase, ribokinase family (COG0524; EC 2.7.1.11): NKG96_RS02530 (WP_254536886.1, 319 aa), NKG96_RS07855 (WP_254537979.1, 315 aa), NKG96_RS08010 (WP_254538010.1, 313 aa), NKG96_RS10005 (WP_254534799.1, 307 aa), NKG96_RS10640 (WP_254534911.1, 338 aa)
  beta-D-fructose 6-phosphate + ATP = beta-D-fructose 1,6-bisphosphate + ADP + H(+)
- FbaB, Fructose bisphosphate aldolase, class IA (COG1830; EC 4.1.2.13): NKG96_RS05445 (WP_254537457.1, 264 aa), NKG96_RS05710 (WP_254537512.1, 261 aa)
  beta-D-fructose 1,6-bisphosphate = D-glyceraldehyde 3-phosphate + dihydroxyacetone phosphate
- TpiA, Triosephosphate isomerase (COG0149; EC 5.3.1.1): NKG96_RS08650 (WP_254534525.1, 214 aa)
  D-glyceraldehyde 3-phosphate = dihydroxyacetone phosphate
- GapA, Glyceraldehyde-3-phosphate dehydrogenase (COG0057; EC 1.2.1.12): NKG96_RS03780 (WP_254537125.1, 353 aa)
  D-glyceraldehyde 3-phosphate + phosphate + NAD(+) = (2R)-3-phospho-glyceroyl phosphate + NADH + H(+)
- Pgk, 3-phosphoglycerate kinase (COG0126; EC 2.7.2.3): NKG96_RS12100 (WP_254535207.1, 394 aa)
  (2R)-3-phosphoglycerate + ATP = (2R)-3-phospho-glyceroyl phosphate + ADP
- GpmI, Phosphoglycerate mutase, BPG-independent (COG0696; EC 5.4.2.12): NKG96_RS13365 (WP_254535479.1, 511 aa)
  (2R)-2-phosphoglycerate = (2R)-3-phosphoglycerate
- Eno, Enolase (COG0148; EC 4.2.1.11): NKG96_RS09770 (WP_254534755.1, 398 aa)
  (2R)-2-phosphoglycerate = phosphoenolpyruvate + H2O
- PykF, Pyruvate kinase (COG0469; EC 2.7.1.40): NKG96_RS02460 (WP_254536872.1, 585 aa)
  pyruvate + ATP = phosphoenolpyruvate + ADP + H(+)
Not found in this genome: Glk (COG0837), Hxk (COG5026), OxdD (COG2140), PfkA (COG0205), Pfk2 (COG4809), Fba (COG0191), Fba1 (COG3588), GpmA (COG0588), ApgM (COG3635)
